# PK16897.4 targets

Organism: Cannabis sativa
Source: PlantRegMap
Method: promoter scan with the factor's binding motif, no further support

Genes with the motif in their promoter (454):
PK00019.2, PK00076.1, PK00124.1, PK00124.1_2, PK00137.1, PK00164.1, PK00198.1, PK00256.5, PK00260.1_115, PK00300.1_5, PK00338.1, PK00338.1_3, PK00354.1_2, PK00354.1_3, PK00355.1, PK00415.1_2, PK00519.1_3, PK00519.1_4, PK00547.1_3, PK00547.1_5, PK00628.1, PK00795.1, PK00935.1_3, PK00955.1, PK00955.2,
PK01091.1, PK01235.1, PK01240.1, PK01240.1_2, PK01253.3, PK01429.1_4, PK01429.3_2, PK01487.1_490, PK01487.1_619, PK01518.1, PK01624.1, PK01668.1_4, PK01734.2, PK01734.2_2, PK01828.2, PK01852.1, PK01868.1_2, PK01868.2, PK01909.1_3, PK01909.2_2, PK01909.4, PK01918.1_2, PK01918.2, PK02052.3_2, PK02052.3_5,
PK02105.1, PK02118.1, PK02118.2, PK02129.3_2, PK02186.1, PK02428.1_2, PK02428.2, PK02429.1, PK02472.2, PK02477.1_2, PK02625.1, PK02647.2, PK02647.2_2, PK02684.2_2, PK02684.3_2, PK02987.2_109, PK02987.2_134, PK02987.2_162, PK02987.2_171, PK02987.2_174, PK02987.2_175, PK02987.2_176, PK02987.2_179, PK02987.2_193, PK02987.2_200,
PK02987.2_210, PK02987.2_230, PK02987.2_255, PK02987.2_256, PK02987.2_30, PK02987.2_69, PK02987.4_127, PK02987.4_160, PK02987.4_196, PK02987.4_209, PK02987.4_212, PK02987.4_213, PK02987.4_214, PK02987.4_218, PK02987.4_230, PK02987.4_239, PK02987.4_252, PK02987.4_273, PK02987.4_301, PK02987.4_302, PK02987.4_37, PK02987.4_76, PK03098.1_4, PK03300.1_5, PK03347.1_4,
PK03357.3, PK03510.1, PK03586.3, PK03679.2, PK03704.1_2, PK03722.2, PK03791.1, PK03796.2_3, PK03848.3, PK03849.1_2, PK03849.3_2, PK03867.1, PK03867.2, PK04127.1, PK04232.1, PK04278.1, PK04346.1, PK04346.1_2, PK04702.1_42, PK04850.2, PK05017.2_2, PK05202.2_2, PK05575.3, PK05777.1_3, PK05808.1_4,
PK05867.1, PK05912.1_6, PK05931.1, PK06004.1, PK06069.1, PK06069.2, PK06069.2_2, PK06071.1, PK06081.1_4, PK06142.1, PK06236.1, PK06426.1, PK06709.2_2, PK06764.1, PK06764.1_2, PK06796.3, PK06800.1_2, PK06800.2, PK07163.1, PK07163.1_2, PK07412.1, PK07412.1_2, PK07688.1, PK07764.1, PK07764.1_2,
PK07796.1_3, PK07945.1, PK07945.1_5, PK07945.1_6, PK08244.1, PK08244.1_2, PK08282.1_3, PK08282.1_4, PK08360.1, PK08360.1_2, PK08360.1_3, PK08360.2, PK08360.2_2, PK08360.2_3, PK08374.1_3, PK08420.2, PK08620.1, PK08654.1_2, PK08654.1_4, PK08681.4, PK08732.2, PK08756.2, PK08756.4, PK08867.1, PK08891.1,
PK08891.1_3, PK08909.1_3, PK08993.1, PK08993.2, PK09051.1_4, PK09072.1, PK09072.1_2, PK09093.4, PK09287.1, PK09324.1_2, PK09324.1_3, PK09436.1, PK09470.1, PK09470.1_2, PK09653.8, PK09653.8_2, PK09692.2, PK09754.1, PK09795.1, PK10056.2, PK10118.1, PK10123.1, PK10123.1_2, PK10138.1, PK10544.1_2,
PK10676.2, PK10676.2_2, PK10676.2_3, PK10702.2, PK10756.1, PK10867.1_3, PK10990.2, PK11281.3_2, PK11454.1, PK11454.1_2, PK11495.1, PK11495.1_2, PK11729.1_2, PK11729.1_6, PK11857.2, PK11930.1_2, PK11930.2_2, PK12013.1, PK12079.1_4, PK12129.1_2, PK12129.2_2, PK12316.1, PK12326.3, PK12583.4, PK12583.4_2,
PK12648.1, PK12657.1_4, PK12804.1, PK12814.1_5, PK12961.1, PK12974.1_2, PK13006.2, PK13010.1, PK13056.1_3, PK13056.2_2, PK13069.1_2, PK13073.1, PK13112.1, PK13112.1_2, PK13125.1_2, PK13125.1_3, PK13149.1_4, PK13280.26, PK13327.1, PK13690.1, PK13762.1, PK13845.1_3, PK13864.2_2, PK13904.1_2, PK13978.2_2,
PK13985.2, PK13985.2_2, PK13985.3, PK13985.3_2, PK14006.1, PK14011.2, PK14011.5, PK14032.1, PK14258.1, PK14319.1_3, PK14346.1, PK14563.1, PK14563.2, PK14627.1, PK14736.1_2, PK14796.1, PK14796.1_2, PK14796.1_3, PK14859.1_4, PK14917.1, PK14962.2, PK14970.1, PK14970.1_3, PK15054.1, PK15055.1,
PK15055.1_2, PK15092.2_4, PK15230.1, PK15390.1_6, PK15495.13, PK15495.2_5, PK15596.1_12, PK15596.1_5, PK15655.1, PK16280.1, PK16398.1_2, PK16431.1, PK16673.1, PK16673.1_2, PK16931.1, PK17212.1, PK17255.1, PK17255.1_2, PK17268.1, PK17369.6_2, PK17451.1, PK17554.1_2, PK17554.2_2, PK17739.1_2, PK17832.1_4,
PK17834.1_2, PK17880.1, PK17918.1, PK17918.1_3, PK17987.1_2, PK18018.1_2, PK18018.1_3, PK18018.2_2, PK18018.2_3, PK18018.6, PK18108.1, PK18135.1, PK18408.1, PK18529.1, PK18745.1, PK18765.1, PK18765.1_2, PK19035.1, PK19035.1_5, PK19048.1, PK19092.1_4, PK19173.3_48, PK19238.1_2, PK19256.1, PK19256.1_2,
PK19374.1_2, PK19632.1, PK19647.1_4, PK19857.1_2, PK19857.1_3, PK20201.1, PK20214.1, PK20382.1, PK20508.1, PK20657.1, PK20665.1, PK20772.1, PK20772.1_2, PK20935.1, PK20949.1, PK20949.3, PK20974.1, PK21079.1, PK21079.1_2, PK21128.1, PK21129.1_3, PK21129.1_5, PK21204.1, PK21512.1_3, PK21524.1,
PK21549.1, PK21688.1_2, PK21688.1_4, PK21815.1_2, PK22043.1, PK22202.1, PK22230.1, PK22294.1, PK22362.1, PK22598.1_2, PK22598.1_3, PK22730.1_3, PK22736.2_2, PK22891.1, PK22961.1_3, PK23081.1, PK23081.2, PK23139.1, PK23187.2, PK23219.1, PK23299.1_24, PK23309.1, PK23396.1, PK23396.1_2, PK23424.1,
PK23424.1_3, PK23436.1_3, PK23497.1, PK23497.1_2, PK23569.1, PK23572.1, PK23572.1_2, PK23602.1_2, PK23665.1, PK23722.1, PK23722.1_2, PK23722.1_3, PK24075.1, PK24168.1, PK24282.1_2, PK24283.1_2, PK24426.1_3, PK24663.1_2, PK24663.2_2, PK24733.1, PK24733.1_2, PK24796.1, PK24860.1, PK25005.1, PK25005.1_2,
PK25075.2_2, PK25075.3_4, PK25158.1, PK25158.1_2, PK25215.1, PK25460.1, PK25513.1, PK25650.1, PK25725.1, PK25834.1_43, PK25834.1_64, PK25834.1_68, PK25834.1_75, PK25834.1_78, PK25943.1_2, PK26009.1_5, PK26009.2_2, PK26401.1, PK26439.1_2, PK26484.1_2, PK26640.1, PK26692.1, PK26728.1, PK26846.1, PK27150.1_2,
PK27293.1, PK27301.1, PK27717.1_2, PK27750.1, PK27750.1_2, PK27767.1_3, PK27768.1, PK27768.1_2, PK28006.1_2, PK28006.1_3, PK28068.1, PK28297.1_2, PK28373.1, PK28373.1_2, PK28381.1_2, PK28453.1, PK28555.1, PK28822.2, PK28896.1, PK29094.1_2, PK29250.1_2, PK29521.1, PK29536.1, PK29646.1, PK29646.1_2,
PK29678.1_2, PK29789.1_3, PK29864.1, PK29864.1_2
